Fatty acid biosynthesis in Colletotrichum plurivorum

Class: Lipid metabolism. Proteins placed by automatic annotation (unreviewed entries).

Member: very-long-chain (3R)-3-hydroxyacyl-CoA dehydratase (EC 4.2.1.134). Genes: CPLU01_08677 (A0A8H6NCV6), CPLU01_02261 (A0A8H6NMY7)
  a very-long-chain (3R)-3-hydroxyacyl-CoA = a very-long-chain (2E)-enoyl-CoA + H2O [RHEA:45812]
Member: very-long-chain 3-oxoacyl-CoA reductase (EC 1.1.1.330). Genes: CPLU01_13026 (A0A8H6JU85)
  a very-long-chain (3R)-3-hydroxyacyl-CoA + NADP(+) = a very-long-chain 3-oxoacyl-CoA + NADPH + H(+) [RHEA:48680]
